One subsystem of KBase model GCF_001078055.1, a genome-scale metabolic model of Rufibacter radiotolerans: 6 reactions and 10 genes.
The model file names no subsystems; reactions are grouped by the subsystem or pathway that their identifiers have in BiGG, VMH, KEGG or MetaCyc, so a group may be only a fragment of its pathway.

1. dTTP:alpha-D-glucose-1-phosphate thymidylyltransferase, EC 2.7.7.24
   Glucose-1-phosphate + TTP <=> PPi + dTDPglucose  (cytosol)
   Genes: TH63_RS18260 and TH63_RS16490 and TH63_RS02285 and TH63_RS16855

2. dTDPglucose 4,6-hydro-lyase, EC 4.2.1.46
   dTDPglucose => H2O + dTDP-4-oxo-6-deoxy-D-glucose  (cytosol)
   Genes: TH63_RS16865

3. dTDP-4-dehydro-6-deoxy-D-glucose 3,5-epimerase, EC 5.1.3.13
   dTDP-4-oxo-6-deoxy-D-glucose <=> dTDP-4-oxo-L-rhamnose  (cytosol)
   Genes: TH63_RS15235

4. dTDP-6-deoxy-L-mannose:NADP+ 4-oxidoreductase, EC 1.1.1.133
   NADP + dTDP-rhamnose <=> NADPH + H+ + dTDP-4-oxo-L-rhamnose  (cytosol)
   Genes: TH63_RS01325 and TH63_RS02305

5. 1D-myo-Inositol 3-phosphate phosphohydrolase, EC 3.1.3.25
   H2O + Inositol 3-phosphate => Phosphate + L-Inositol  (cytosol)
   Genes: TH63_RS18015

6. ATP:D-glucose 6-phosphotransferase, EC 2.7.1.1, 2.7.1.2
   ATP + D-Glucose <=> ADP + H+ + D-glucose-6-phosphate  (cytosol)
   Genes: TH63_RS08820

Genes: TH63_RS15235, TH63_RS16865, TH63_RS18260, TH63_RS16490, TH63_RS02285, TH63_RS16855, TH63_RS18015, TH63_RS08820, TH63_RS01325, TH63_RS02305

Subsystem: Streptomycin biosynthesis